A KEGG organism pathway
Organism: Vallitalea pronyensis (Prokaryotes > Bacteria > Clostridia > Vallitalea)
Projected from a reference pathway through KEGG orthologs, so not all of it need apply to this organism.

## Reactions
* 2-Hydroxymuconate <=> gamma-Oxalocrotonate (R03966, EC 5.3.2.6). Catalysed by 4-oxalocrotonate tautomerase: HZI73_24285.
* (S)-3-Hydroxybutanoyl-CoA => Acetoacetyl-CoA. (S)-3-Hydroxybutanoyl-CoA + NADP+ <=> Acetoacetyl-CoA + NADPH + H+ (R01976, EC 1.1.1.157). Catalysed by 3-hydroxybutyryl-CoA dehydrogenase: HZI73_06125.
* Acetoacetyl-CoA => Acetyl-CoA. 2 Acetyl-CoA <=> CoA + Acetoacetyl-CoA (R00238, EC 2.3.1.9). Catalysed by acetyl-CoA C-acetyltransferase: HZI73_02155, HZI73_15720.
* Glutaconyl-1-CoA => Crotonoyl-CoA. Glutaconyl-1-CoA <=> Crotonoyl-CoA + CO2 (R03028, EC 1.3.8.6, 7.2.4.5). Catalysed by carboxybiotin decarboxylase: HZI73_12705; glutaconyl-CoA/methylmalonyl-CoA decarboxylase subunit gamma: HZI73_12700; glutaconyl-CoA/methylmalonyl-CoA decarboxylase subunit delta: HZI73_12695.

This pathway is Benzoate degradation - Vallitalea pronyensis.
KEGG pathway vpy00362
Class: Metabolism > Xenobiotics biodegradation and metabolism
